Organism: Prunella himalayana. Proteins placed by automatic annotation (unreviewed entries).

Member: tetrahydrofolate synthase (EC 6.3.2.17). Genes: Fpgs (PRUHIM_R09123, A0A7K5QYX8)
  (6S)-5,6,7,8-tetrahydrofolyl-(gamma-L-Glu)(n) + L-glutamate + ATP = (6S)-5,6,7,8-tetrahydrofolyl-(gamma-L-Glu)(n+1) + ADP + phosphate + H(+) [RHEA:10580]

Pathway: tetrahydrofolylpolyglutamate biosynthesis (cofactor biosynthesis) in Prunella himalayana.
